Organism: Chenopodium quinoa
Source: MapMan bin assignment (PLAZA 5.0)

Genes assigned to this bin (5):
LOC110702452, AUR62010589, AUR62010590, AUR62010591, LOC110702279

MapMan bin: Redox homeostasis > glutathione-based redox regulation > glutathione S-transferase activities > class theta glutathione S-transferase
Identifier: 10.3.3.2
Parent bin: Redox homeostasis > glutathione-based redox regulation > glutathione S-transferase activities
